7,8-dihydroneopterin triphosphate biosynthesis in Mycobacterium arosiense ATCC BAA-1401 = DSM 45069

Class: Cofactor biosynthesis. Proteins placed by automatic annotation (unreviewed entries).

Sub-pathway: 7,8-dihydroneopterin triphosphate from GTP
Step 1 of 1: GTP cyclohydrolase I (EC 3.5.4.16). Genes: folE (BST14_26500, A0A1W9Z5V1)
  GTP + H2O = 7,8-dihydroneopterin 3'-triphosphate + formate + H(+) [RHEA:17473]
